Organism: Rattus norvegicus

Inferred computationally, by protein orthology, from the curated human pathway; names of forms and residue numbers follow that pathway's proteins.

Steps:

Step 1. p-Y-IRS1,p-Y-IRS2 bind PI3K
Inputs: PI3K + p-Y-IRS1,p-Y-IRS2
Outputs: p-Y-IRS1,p-Y-IRS2:PI3K
Takes place in: cytosol
Where:
  PI3K = complex of PI3K-catalytic subunit, PI3K-regulatory subunit
  PI3K-catalytic subunit = any of PIK3CA, Pik3cb
  PI3K-regulatory subunit = any of PIK3R1, PIK3R2
  p-Y-IRS1,p-Y-IRS2 = any of phospho-Irs1 {O4'-phospho-L-tyrosine}, phospho-Irs2
  phospho-Irs2: with O4'-phospho-L-tyrosine
  p-Y-IRS1,p-Y-IRS2:PI3K = complex of PI3K, p-Y-IRS1,p-Y-IRS2
Evidence (PubMed): 11063744
Follows, from another pathway: Dissociation of IRS-P from insulin receptor; IGF1,2:p-Y1161,1165,1166-IGF1R phosphorylates IRS1,2,4
Leads on, in another pathway, to: PI3K-containing complexes phosphorylate PIP2 to PIP3

Members (sub-pathways included) (44): Akt2, Fgf1, Fgf10, Fgf16, Fgf17, Fgf18, Fgf19, Fgf2, Fgf20, Fgf22, Fgf23, Fgf3, Fgf4, Fgf5, Fgf6, Fgf7, Fgf8, Fgf9, Fgfr1, Fgfr2, Fgfr3, Fgfr4, Flt3, Frs2, Gab1, Gab2, Grb2, Irs1, Irs2, Kl, Klb, Pde3b, Pdpk1, Pik3c3, Pik3ca, Pik3cb, Pik3r1, Pik3r2, Pik3r4, Ptpn11, Sos1, Them4, Tlr9, Trib3

These steps make up the pathway: IRS-mediated signalling
Reactome R-RNO-112399

Part of: Insulin receptor signalling cascade; IRS-related events triggered by IGF1R
Sub-pathways:
- PI3K Cascade
- SOS-mediated signalling